Glutamate metabolism in Nitrosospira briensis C 128
Subsystem of EMBL GEMs Nitrosospira briensis C 128, a genome-scale metabolic model of Nitrosospira briensis C 128. It holds 3 reactions and 2 genes.
The model file names no subsystems; reactions are grouped by the subsystem or pathway that their identifiers have in BiGG, VMH, KEGG or MetaCyc, so a group may be only a fragment of its pathway.

1. Glutamine synthetase (GLNS), EC 6.3.1.2
   ATP + L-Glutamate + Ammonium => ADP + L-Glutamine + H+ + Phosphate  (cytosol)
   Genes: WP_025041920.1

2. Glutamate dehydrogenase  NAD (GLUDxi), EC 1.4.1.4
   L-Glutamate + H2O + NAD+ => 2-Oxoglutarate + H+ + NADH + Ammonium  (cytosol)
   Genes: WP_025040778.1

3. Glutamate dehydrogenase (NADP) (GLUDy), EC 1.4.1.4
   L-Glutamate + H2O + NADP+ <=> 2-Oxoglutarate + H+ + NADPH + Ammonium  (cytosol)
   Genes: WP_025040778.1